Pseudomonas fluorescens Pf0-1

Carbohydrate-active enzymes of this genome, by CAZy family (locus or protein name [GenBank protein]).
Taxonomy ID: 205922
Lineage: cellular organisms; Bacteria; Pseudomonadati; Pseudomonadota; Gammaproteobacteria; Pseudomonadales; Pseudomonadaceae; Pseudomonas; Pseudomonas fluorescens group; Pseudomonas fluorescens
Glycoside Hydrolases (GH) in 33 proteins; GlycosylTransferases (GT) in 57 proteins; Polysaccharide Lyases (PL) in 2 proteins; Carbohydrate Esterases (CE) in 4 proteins; Auxiliary Activitys (AA) in 1 proteins; Carbohydrate-Binding Modules (CBM) in 4 proteins

GH3
  Pfl_1297 [ABA73040.1]
  Pfl_3870 [ABA75607.1]
GH13
  Pfl_2534 [ABA74275.1]
  Pfl_2535 [ABA74276.1]
  Pfl_2546 [ABA74287.1]
GH15
  Pfl_1839 [ABA73582.1]
GH16
  Pfl_2825 [ABA74566.1]
GH17
  Pfl_1605 [ABA73348.1]
GH17+GT2
  Pfl_1089 [ABA72832.1]
GH18
  Pfl_3568 [ABA75306.1]
GH19
  Pfl_1172 [ABA72915.1]
GH23
  Pfl_0998 [ABA72741.1]
  Pfl_1974 [ABA73717.1]
  Pfl_3883 [ABA75620.1]
  Pfl_4020 [ABA75757.1]
GH23+CBM50+CBM50
  Pfl_2183 [ABA73926.1]
GH50
  Pfl_1226 [ABA72969.1]
GH73
  Pfl_1505 [ABA73248.1]
GH77
  Pfl_2547 [ABA74288.1]
GH102
  Pfl_5273 [ABA77010.1]
GH103
  Pfl_4961 [ABA76698.1]
  Pfl_4968 [ABA76705.1]
GH186
  Pfl01_0373 [ABA72117.1]
  Pfl01_1038 [ABA72781.1]
GHnc
  Pfl_2633 [ABA74374.1]
  Pfl_3010 [ABA74748.1]
  Pfl_3846 [ABA75583.1]
  Pfl01_4153 [ABA75890.1]
  Pfl01_4967 [ABA76704.1]
GT2
  Pfl_0179 [ABA71923.1]
  Pfl_0374 [ABA72118.1]
  Pfl_0435 [ABA72179.1]
  Pfl_0478 [ABA72222.1]
  Pfl_0959 [ABA72702.1]
  Pfl_1379 [ABA73122.1]
  Pfl_1517 [ABA73260.1]
  Pfl_2016 [ABA73759.1]
  Pfl_2017 [ABA73760.1]
  Pfl_2540 [ABA74281.1]
  Pfl_2822 [ABA74563.1]
  Pfl_2842 [ABA74583.1]
  Pfl_4042 [ABA75779.1]
  Pfl_4043 [ABA75780.1]
  Pfl_4052 [ABA75789.1]
  Pfl_4055 [ABA75792.1]
  Pfl_4067 [ABA75804.1]
GT2+GT2
  Pfl_1508 [ABA73251.1]
GT4
  Pfl_5679 [ABA77415.1]
  Pfl_5680 [ABA77416.1]
  Pfl_5686 [ABA77422.1]
  Pfl_5687 [ABA77423.1]
  Pfl_5688 [ABA77424.1]
  Pfl_0467 [ABA72211.1]
  Pfl_0474 [ABA72218.1]
  Pfl_0477 [ABA72221.1]
  Pfl_0885 [ABA72628.1]
  Pfl_2019 [ABA73762.1]
  Pfl_2819 [ABA74560.1]
  Pfl_2820 [ABA74561.1]
  Pfl_3843 [ABA75580.1]
  Pfl_4432 [ABA76169.1]
GT5
  Pfl_2549 [ABA74290.1]
GT9
  Pfl_0465 [ABA72209.1]
  Pfl_0466 [ABA72210.1]
GT19
  Pfl_1114 [ABA72857.1]
GT26
  Pfl_2818 [ABA74559.1]
GT28
  Pfl_4673 [ABA76410.1]
GT30
  Pfl_0490 [ABA72234.1]
GT35
  Pfl_0349 [ABA72093.1]
GT44
  Pfl_0608 [ABA72352.1]
  Pfl_0609 [ABA72353.1]
GT51
  Pfl_0404 [ABA72148.1]
  Pfl_4792 [ABA76529.1]
  Pfl_5333 [ABA77070.1]
GT83
  Pfl_2845 [ABA74586.1]
  Pfl_2835 [ABA74576.1]
GT104
  Pfl01_4000 [ABA75737.1]
GT119
  Pfl01_4674 (FtsW) [ABA76411.1]
  Pfl01_4969 (RodA) [ABA76706.1]
GT121
  Pfl01_0480 [ABA72224.1]
  Pfl01_2018 [ABA73761.1]
GTnc
  Pfl_2643 [ABA74384.1]
  Pfl_4069 [ABA75806.1]
  Pfl01_1522 [ABA73265.1]
  Pfl01_4564 [ABA76301.1]
PL5
  Pfl_0953 [ABA72696.1]
PL7
  Pfl_5256 [ABA76993.1]
CE4
  Pfl_1706 [ABA73449.1]
CE4+GH153
  Pfl_0178 [ABA71922.1]
CE9
  Pfl_1006 [ABA72749.1]
CE11
  Pfl_4667 [ABA76404.1]
AA10
  Pfl_3569 [ABA75307.1]
CBM48+GH13
  Pfl_2536 [ABA74277.1]
  Pfl_2544 [ABA74285.1]
  Pfl_2548 [ABA74289.1]